Pathway: Inositol phosphate metabolism - Caulobacter sp. K31
KEGG pathway cak00562
Organism: Caulobacter sp. K31 (Prokaryotes > Bacteria > Alphaproteobacteria > Caulobacter)
The steps and any description are KEGG's general ones. This genome's genes are matched to them by orthology.
Class: Metabolism > Carbohydrate metabolism

Reactions
* 1D-myo-Inositol 3-phosphate => myo-Inositol. 1D-myo-Inositol 3-phosphate + H2O <=> myo-Inositol + Orthophosphate (R01187, EC 3.1.3.25). Catalysed by myo-inositol-1(or 4)-monophosphatase: Caul_0746, Caul_4535.
* 1-Phosphatidyl-D-myo-inositol => Inositol 1-phosphate. 1-Phosphatidyl-D-myo-inositol + H2O <=> Inositol 1-phosphate + 1,2-Diacyl-sn-glycerol (R03332, EC 3.1.4.3). Catalysed by phospholipase C: Caul_2987, Caul_2997.
* Inositol 1-phosphate => myo-Inositol. Inositol 1-phosphate + H2O <=> myo-Inositol + Orthophosphate (R01185, EC 3.1.3.25). Catalysed by myo-inositol-1(or 4)-monophosphatase: Caul_0746, Caul_4535.
* 3-Oxopropanoate => Acetyl-CoA. 3-Oxopropanoate + CoA + NAD+ <=> Acetyl-CoA + CO2 + NADH + H+ (R00705, EC 1.2.1.18, 1.2.1.27). Catalysed by malonate-semialdehyde dehydrogenase (acetylating) / methylmalonate-semialdehyde dehydrogenase: Caul_1409.
* 3-Oxopropanoate => Acetyl-CoA. 3-Oxopropanoate + CoA + NADP+ <=> Acetyl-CoA + CO2 + NADPH + H+ (R00706, EC 1.2.1.18). Catalysed by malonate-semialdehyde dehydrogenase (acetylating) / methylmalonate-semialdehyde dehydrogenase: Caul_1409.
* Glycerone phosphate => D-Glyceraldehyde 3-phosphate. D-Glyceraldehyde 3-phosphate <=> Glycerone phosphate (R01015, EC 5.3.1.1). Catalysed by triosephosphate isomerase (TIM): Caul_2769.
* myo-Inositol 4-phosphate => myo-Inositol. myo-Inositol 4-phosphate + H2O <=> myo-Inositol + Orthophosphate (R01186, EC 3.1.3.25). Catalysed by myo-inositol-1(or 4)-monophosphatase: Caul_0746, Caul_4535.
